Glycine biosynthesis in Pseudoduganella armeniaca

Class: Amino-acid biosynthesis. Proteins placed by automatic annotation (unreviewed entries).

Sub-pathway: glycine from L-serine
Step 1 of 1: glycine hydroxymethyltransferase (EC 2.1.2.1). Genes: glyA (C9I28_10515, A0A2R4C940)
  (6R)-5,10-methylene-5,6,7,8-tetrahydrofolate + glycine + H2O = (6S)-5,6,7,8-tetrahydrofolate + L-serine [RHEA:15481]
